# RNA processing > RNA 5'-end capping > CBP80-CBP20 mRNA Cap-Binding complex (CBC) > component CBP20

Organism: Saccharum spontaneum
Source: MapMan bin assignment (PLAZA 5.0)

Genes assigned to this bin (3):
- Sspon.04G0032300-1C
- Sspon.04G0024670-1B
- Sspon.04G0032300-1T

Identifier: 16.1.3.2
Parent bin: RNA processing > RNA 5'-end capping > CBP80-CBP20 mRNA Cap-Binding complex (CBC)
